Organism: Oryza sativa ssp. indica
Source: MapMan bin assignment (PLAZA 5.0)

Genes assigned to this bin (1):
- OsR498G0611593100.01

MapMan bin: RNA biosynthesis > RNA polymerase II-dependent transcription > transcription co-activation > TFIId complex > component TAF14
Identifier: 15.3.4.2.9
Parent bin: RNA biosynthesis > RNA polymerase II-dependent transcription > transcription co-activation > TFIId complex
